AMP biosynthesis via salvage pathway in Methylocystis parvus

Class: Purine metabolism. Proteins placed by automatic annotation (unreviewed entries).

Sub-pathway: AMP from ADP
Step 1 of 1: adenylate kinase (EC 2.7.4.3). Genes: adk (F7D14_09535, A0A6B8M8P1)
  AMP + ATP = 2 ADP [RHEA:12973]

Sub-pathway: AMP from adenine
Step 1 of 1: adenine phosphoribosyltransferase (EC 2.4.2.7). Genes: apt (F7D14_07685, A0A6B8MA15)
  AMP + diphosphate = 5-phospho-alpha-D-ribose 1-diphosphate + adenine [RHEA:16609]
